Biosynthesis of various plant secondary metabolites - Rhizobium croatiense
KEGG pathway rct00999
Organism: Rhizobium croatiense (Prokaryotes > Bacteria > Alphaproteobacteria > Rhizobium)
Derived from the reference map by orthology, which does not show that the pathway is active here.
Class: Metabolism > Biosynthesis of other secondary metabolites

## Reactions
L-Methionine => S-Adenosyl-L-methionine. Orthophosphate + Diphosphate + S-Adenosyl-L-methionine <=> ATP + L-Methionine + H2O (R00177, EC 2.5.1.6). Catalysed by S-adenosylmethionine synthetase: metK (PYR68_00065).
cis-beta-D-Glucosyl-2-hydroxycinnamate => cis-2-Hydroxycinnamate. cis-beta-D-Glucosyl-2-hydroxycinnamate + H2O <=> cis-2-Hydroxycinnamate + D-Glucose (R04998, EC 3.2.1.21). Catalysed by beta-glucosidase: PYR68_16790.
3-Dehydroshikimate => 3,5-Dehydroshikimate. 3-Dehydroshikimate + NADP+ <=> 3,5-Dehydroshikimate + NADPH + H+ (R12885, EC 1.1.1.25). Catalysed by shikimate dehydrogenase: PYR68_19690.
